L-phenylalanine biosynthesis in Actibacterium naphthalenivorans

Class: Amino-acid biosynthesis. Proteins placed by automatic annotation (unreviewed entries).

Sub-pathway: phenylpyruvate from prephenate
Step 1 of 1: prephenate dehydratase (EC 4.2.1.51). Genes: GGR17_002446 (A0A840CKM5)
  prephenate + H(+) = 3-phenylpyruvate + CO2 + H2O [RHEA:21648]
